Molybdopterin biosynthesis in Nothocercus nigrocapillus

Class: Cofactor biosynthesis. Proteins placed by automatic annotation (unreviewed entries).

Member: molybdopterin molybdotransferase (EC 2.10.1.1); molybdopterin adenylyltransferase (EC 2.7.7.75). Genes: Gphn (NOTNIG_R05902, A0A851STF6)
  adenylyl-molybdopterin + molybdate = Mo-molybdopterin + AMP + H(+) [RHEA:35047]
  molybdopterin + ATP + H(+) = adenylyl-molybdopterin + diphosphate [RHEA:31331]
Member: cyclic pyranopterin monophosphate synthase (EC 4.6.1.17); GTP 3',8-cyclase (EC 4.1.99.22). Genes: Mocs1 (NOTNIG_R06604, A0A851SR20)
  (8S)-3',8-cyclo-7,8-dihydroguanosine 5'-triphosphate = cyclic pyranopterin phosphate + diphosphate [RHEA:49580]
  GTP + AH2 + S-adenosyl-L-methionine = (8S)-3',8-cyclo-7,8-dihydroguanosine 5'-triphosphate + 5'-deoxyadenosine + L-methionine + A + H(+) [RHEA:49576]
Other members. Genes: Mocs2_1 (NOTNIG_R14250, A0A851SX66)
